Tetrahydrofolate interconversion in Fervidobacterium ngatamarikiense

Class: One-carbon metabolism. Proteins placed by automatic annotation (unreviewed entries).

Member: glycine hydroxymethyltransferase (EC 2.1.2.1). Genes: glyA (JM64_04955, A0A172T2Z6)
  (6R)-5,10-methylene-5,6,7,8-tetrahydrofolate + glycine + H2O = (6S)-5,6,7,8-tetrahydrofolate + L-serine [RHEA:15481]
Member: methylenetetrahydrofolate reductase (NADH) (EC 1.5.1.54); methylenetetrahydrofolate reductase [NAD(P)H] (EC 1.5.1.20). Genes: JM64_05655 (A0A172T3G1), JM64_06335 (A0A172T3R3)
  (6S)-5-methyl-5,6,7,8-tetrahydrofolate + NAD(+) = (6R)-5,10-methylene-5,6,7,8-tetrahydrofolate + NADH + H(+) [RHEA:19821]
Member: formate--tetrahydrofolate ligase (EC 6.3.4.3). Genes: fhs (JM64_09545, A0A172T570)
  (6S)-5,6,7,8-tetrahydrofolate + formate + ATP = (6R)-10-formyltetrahydrofolate + ADP + phosphate [RHEA:20221]
Member: methylenetetrahydrofolate dehydrogenase (NADP(+)) (EC 1.5.1.5); methenyltetrahydrofolate cyclohydrolase (EC 3.5.4.9). Genes: folD (JM64_06015, A0A172T3P7)
  (6R)-5,10-methylene-5,6,7,8-tetrahydrofolate + NADP(+) = (6R)-5,10-methenyltetrahydrofolate + NADPH [RHEA:22812]
  (6R)-5,10-methenyltetrahydrofolate + H2O = (6R)-10-formyltetrahydrofolate + H(+) [RHEA:23700]
